Organism: Clostridium senegalense. Proteins placed by automatic annotation (unreviewed entries).

Sub-pathway: AMP from IMP
Step 1 of 2: adenylosuccinate synthase (EC 6.3.4.4). Genes: purA (G3M99_05745, A0A6M0H0T4)
  IMP + L-aspartate + GTP = N(6)-(1,2-dicarboxyethyl)-AMP + GDP + phosphate + 2 H(+) [RHEA:15753]
Step 2 of 2: adenylosuccinate lyase (EC 4.3.2.2). Genes: G3M99_15140 (A0A6M0H613)
  (2S)-2-[5-amino-1-(5-phospho-beta-D-ribosyl)imidazole-4-carboxamido]succinate = 5-amino-1-(5-phospho-beta-D-ribosyl)imidazole-4-carboxamide + fumarate [RHEA:23920]
  N(6)-(1,2-dicarboxyethyl)-AMP = fumarate + AMP [RHEA:16853]

Pathway: AMP biosynthesis via de novo pathway (purine metabolism) in Clostridium senegalense.
